A KEGG organism pathway
Organism: Kangiella profundi (Prokaryotes > Bacteria > other Gammaproteobacteria > Kangiella)
Projected from a reference pathway through KEGG orthologs, so not all of it need apply to this organism.

Reaction sequence 1
Step 1: Phosphatidate => CDP-diacylglycerol. CTP + Phosphatidate <=> Diphosphate + CDP-diacylglycerol (R01799, EC 2.7.7.41). Catalysed by phosphatidate cytidylyltransferase: CW740_08900, CW740_09195.
Step 2: CDP-diacylglycerol => Phosphatidylserine. CDP-diacylglycerol + L-Serine <=> CMP + Phosphatidylserine (R01800, EC 2.7.8.8). Catalysed by CDP-diacylglycerol---serine O-phosphatidyltransferase: pssA (CW740_05205).
Step 3: Phosphatidylserine => Phosphatidylethanolamine. Phosphatidylserine <=> Phosphatidylethanolamine + CO2 (R02055, EC 4.1.1.65). Catalysed by phosphatidylserine decarboxylase: psd (CW740_02295).

Further reactions
  Choline phosphate => CDP-choline. CTP + Choline phosphate <=> Diphosphate + CDP-choline (R01890, EC 2.7.7.15). Catalysed by choline-phosphate cytidylyltransferase: CW740_11965.
  1,2-Diacyl-sn-glycerol => Phosphatidate. ATP + 1,2-Diacyl-sn-glycerol <=> ADP + Phosphatidate (R02240, EC 2.7.1.107). Catalysed by diacylglycerol kinase (ATP): CW740_09955.
  Phosphatidylcholine => 1-Acyl-sn-glycero-3-phosphocholine. Phosphatidylcholine + H2O <=> 1-Acyl-sn-glycero-3-phosphocholine + Fatty acid (R01315, EC 3.1.1.4). Catalysed by phospholipase A1/A2: CW740_02645.
  Phosphatidylcholine => 2-Acyl-sn-glycero-3-phosphocholine. Phosphatidylcholine + H2O <=> 2-Acyl-sn-glycero-3-phosphocholine + Fatty acid (R01316, EC 3.1.1.32). Catalysed by phospholipase A1/A2: CW740_02645.
  sn-Glycero-3-phosphocholine => sn-Glycerol 3-phosphate + Choline. sn-Glycero-3-phosphocholine + H2O <=> Choline + sn-Glycerol 3-phosphate (R01030, EC 3.1.4.46). Catalysed by glycerophosphoryl diester phosphodiesterase: CW740_08140.
  sn-Glycerol 3-phosphate <=> Glycerone phosphate. sn-Glycerol 3-phosphate + NAD+ <=> Glycerone phosphate + NADH + H+ (R00842, EC 1.1.1.94). Catalysed by glycerol-3-phosphate dehydrogenase (NAD(P)+): CW740_10715.
  1-Acyl-sn-glycerol 3-phosphate => Phosphatidate. Phosphatidate + CoA <=> 1-Acyl-sn-glycerol 3-phosphate + Acyl-CoA (R02241, EC 2.3.1.51). Catalysed by 1-acyl-sn-glycerol-3-phosphate acyltransferase: CW740_07850, CW740_05165.
  sn-Glycerol 3-phosphate <=> Glycerone phosphate. sn-Glycerol 3-phosphate + NADP+ <=> Glycerone phosphate + NADPH + H+ (R00844, EC 1.1.1.94). Catalysed by glycerol-3-phosphate dehydrogenase (NAD(P)+): CW740_10715.
  sn-Glycerol 3-phosphate => 1-Acyl-sn-glycerol 3-phosphate. sn-Glycerol 3-phosphate + Acyl-CoA <=> 1-Acyl-sn-glycerol 3-phosphate + CoA (R00851, EC 2.3.1.15). Catalysed by glycerol-3-phosphate O-acyltransferase: CW740_00470.
  sn-Glycerol 3-phosphate => 1-Acyl-sn-glycerol 3-phosphate. Acyl phosphate + sn-Glycerol 3-phosphate <=> 1-Acyl-sn-glycerol 3-phosphate + Orthophosphate (R12241, EC 2.3.1.275). Catalysed by acyl phosphate:glycerol-3-phosphate acyltransferase: plsY (CW740_10160).
  Phosphatidylserine => 2-Acyl-sn-glycero-3-phosphoserine. Phosphatidylserine + H2O <=> 2-Acyl-sn-glycero-3-phosphoserine + Fatty acid (R04034, EC 3.1.1.32). Catalysed by phospholipase A1/A2: CW740_02645.
  Phosphatidylethanolamine => 1-Acyl-sn-glycero-3-phosphoethanolamine. Phosphatidylethanolamine + H2O <=> 1-Acyl-sn-glycero-3-phosphoethanolamine + Fatty acid (R02053, EC 3.1.1.4). Catalysed by phospholipase A1/A2: CW740_02645.
  sn-Glycero-3-phosphoethanolamine => Ethanolamine + sn-Glycerol 3-phosphate. sn-Glycero-3-phosphoethanolamine + H2O <=> Ethanolamine + sn-Glycerol 3-phosphate (R01470, EC 3.1.4.46). Catalysed by glycerophosphoryl diester phosphodiesterase: CW740_08140.
  Phosphatidylethanolamine => 2-Acyl-sn-glycero-3-phosphoethanolamine. Phosphatidylethanolamine + H2O <=> 2-Acyl-sn-glycero-3-phosphoethanolamine + Fatty acid (R02054, EC 3.1.1.32). Catalysed by phospholipase A1/A2: CW740_02645.
  CDP-diacylglycerol => Phosphatidylglycerophosphate. CDP-diacylglycerol + sn-Glycerol 3-phosphate <=> CMP + Phosphatidylglycerophosphate (R01801, EC 2.7.8.5). Catalysed by CDP-diacylglycerol---glycerol-3-phosphate 3-phosphatidyltransferase: pgsA (CW740_07900).
  Phosphatidylglycerophosphate => Phosphatidylglycerol. Phosphatidylglycerophosphate + H2O <=> Phosphatidylglycerol + Orthophosphate (R02029, EC 3.1.3.27). Catalysed by phosphatidylglycerophosphatase A: CW740_02165.
  CDP-diacylglycerol + Phosphatidylglycerol => Cardiolipin. Phosphatidylglycerol + CDP-diacylglycerol <=> Cardiolipin + CMP (R02030, EC 2.7.8.41). Catalysed by cardiolipin synthase (CMP-forming): CW740_04445.
  Phosphatidylglycerol => Cardiolipin. 2 Phosphatidylglycerol <=> Cardiolipin + Glycerol (R07390, EC 2.7.8.-). Catalysed by cardiolipin synthase A/B: CW740_06105.

Name of this pathway: Glycerophospholipid metabolism - Kangiella profundi
KEGG pathway kpd00564
Class: Metabolism > Lipid metabolism

Modules complete in this genome
  Phosphatidylethanolamine (PE) biosynthesis, PA => PS => PE (M00093)
